One subsystem of EMBL GEMs Gilvimarinus chinensis DSM 19667, a genome-scale metabolic model of Gilvimarinus chinensis DSM 19667: 81 reactions and 67 genes.
The model file names no subsystems; reactions are grouped by the subsystem or pathway that their identifiers have in BiGG, VMH, KEGG or MetaCyc, so a group may be only a fragment of its pathway.

reaction | equation | compartment | EC | gene rule | PMID
5-dehydro-D-gluconate reductase | 5-Dehydro-D-gluconate + H+ + NADPH ⇌ D-Gluconate + NADP+ | cytosol | 1.1.1.69 | WP_020210123.1 | -
Gluconokinase | ATP + D-Gluconate → 6-Phospho-D-gluconate + ADP + H+ | cytosol | 2.7.1.12 | WP_020208354.1 | -
Arabinose-5-phosphate isomerase | D-Ribulose 5-phosphate ⇌ D-Arabinose 5-phosphate | cytosol | 5.3.1.13 | WP_026286809.1 | -
Acetate-CoA ligase (ADP-forming) | ATP + CoA + Propionate (n-C3:0) → ADP + Phosphate + Propanoyl-CoA | cytosol | 6.2.1.13 | - | -
2-methylcitrate synthase | H2O + Oxaloacetate + Propanoyl-CoA → 2-Methylcitrate + CoA + H+ | cytosol | 2.3.3.5 | - | -
2-methylcitrate dehydratase | 2-Methylcitrate → Cis-2-Methylaconitate + H2O | cytosol | 4.2.1.79 | - | -
2-methylisocitrate dehydratase | Cis-2-Methylaconitate + H2O ⇌ Methylisocitrate | cytosol | 4.2.1.99 | WP_020209523.1 or WP_020210720.1 | -
Methylisocitrate lyase | Methylisocitrate ⇌ Pyruvate + Succinate | cytosol | 4.1.3.30 | - | -
2-dehydro-3-deoxy-6-phosphogalactonate aldolase | 2-Dehydro-3-deoxy-D-galactonate 6-phosphate ⇌ Glyceraldehyde 3-phosphate + Pyruvate | cytosol | 4.1.2.55 | WP_020211097.1 | -
Tagatose-bisphosphate aldolase | D-Tagatose 1,6-biphosphate ⇌ Dihydroxyacetone phosphate + Glyceraldehyde 3-phosphate | cytosol | 4.1.2.40 | - | -
Alkaline phosphatase | Dihydroxyacetone phosphate + H2O → Dihydroxyacetone + Phosphate | cytosol | 3.1.3.2 | WP_020210854.1 | -
Glycerol-3-phosphate dehydrogenase (NADP) | Glycerol 3-phosphate + NADP+ ⇌ Dihydroxyacetone phosphate + H+ + NADPH | cytosol | 1.1.1.94 | WP_020210459.1 | -
3-oxoacid CoA-transferase (Succinyl-CoA: 3-methylbutanoate) | Succinyl-CoA + 3-Methylbutanoic acid ⇌ Succinate + Isovaleryl-CoA | cytosol | - | WP_020209926.1 | -
4-methyl-2-oxopentaoate dehydrogenase (ferredoxin) | 4-Methyl-2-oxopentanoate + CoA + Ferredoxin (oxidized form 4:2) ⇌ CO2 + H+ + Isovaleryl-CoA + Ferredoxin (reduced form 4:2) | cytosol | - | - | -
Pyruvate synthase | 2-Oxobutanoate + CoA + Ferredoxin (oxidized form 4:2) ⇌ CO2 + H+ + Propanoyl-CoA + Ferredoxin (reduced form 4:2) | cytosol | - | - | -
N-acetylmuramate 6-phosphate hydrolase | N-acetylmuramate 6-phosphate + H2O → N-Acetyl-D-glucosamine 6-phosphate + D-Lactate | cytosol | 4.2.1.126 | - | -
N-acetylglucosamine-6-phosphate deacetylase | N-Acetyl-D-glucosamine 6-phosphate + H2O → Acetate + D-Glucosamine 6-phosphate | cytosol | 3.5.1.25 | WP_020210281.1 | -
Glucosamine-6-phosphate deaminase | D-Glucosamine 6-phosphate + H2O → D-Fructose 6-phosphate + Ammonium | cytosol | 3.5.99.6 | WP_020210280.1 | -
Mannose-6-phosphate isomerase | D-Mannose 6-phosphate ⇌ D-Fructose 6-phosphate | cytosol | 5.3.1.8 | - | -
Alcohol dehydrogenase (glycerol) | D-Glyceraldehyde + H+ + NADH ⇌ Glycerol + NAD+ | cytosol | 1.1.1.72 | WP_020207731.1 | -
Glycerol kinase | ATP + Glycerol → ADP + Glycerol 3-phosphate + H+ | cytosol | 2.7.1.30 | WP_020210188.1 | -
Aldehyde dehydrogenase (acetaldehyde, NAD) | Acetaldehyde + H2O + NAD+ → Acetate + 2 H+ + NADH | cytosol | 1.2.1.5 | WP_020211099.1 | -
Aldehyde dehydrogenase (butanal, NAD) | Butanal + H2O + NAD+ → Butyrate (n-C4:0) + 2 H+ + NADH | cytosol | - | WP_020211099.1 | -
Altronate hydrolase | D-Altronate → 2-Dehydro-3-deoxy-D-gluconate + H2O | cytosol | 4.2.1.7 | WP_020210116.1 | -
2-dehydro-3-deoxygluconokinase | 2-Dehydro-3-deoxy-D-gluconate + ATP → 2-Dehydro-3-deoxy-D-gluconate 6-phosphate + ADP + H+ | cytosol | 2.7.1.45 | WP_020208690.1 or WP_020210475.1 | -
L-fucose isomerase | D Arabinose ⇌ D-Ribulose | cytosol | 5.3.1.3 | WP_020210936.1 | -
Arginine deiminase | L-Arginine + H2O → L-Citrulline + Ammonium | cytosol | 3.5.3.6 | - | -
3,5-cyclic-nucleotide phosphodiesterase | H2O + Cyclic diguanosine monophosphate → H+ + 5-Phosphoguanylyl(3->5)guanosine | cytosol | - | WP_020208106.1 or WP_020208960.1 or WP_020209463.1 or WP_020209641.1 or WP_020209850.1 or WP_020210402.1 or WP_020210769.1 or WP_020210981.1 | -
Fatty acid oxidation (Butanoyl-CoA ) | Butanoyl-CoA + FAD + H2O + NAD+ → Acetoacetyl-CoA + FADH2 + H+ + NADH | cytosol | - | WP_020208670.1 and WP_020209670.1 | -
Formyl-CoA Transferase | Formyl-CoA + Oxalate ⇌ Formate + Oxalyl-CoA | cytosol | 2.8.3.16 | WP_020208768.1 or WP_020210260.1 | -
Galactarate dehydratase | D-Galactarate → 5-Dehydro-4-deoxy-D-glucarate + H2O | cytosol | 4.2.1.42 | WP_020210116.1 | -
5-dehydro-4-deoxyglucarate aldolase | 5-Dehydro-4-deoxy-D-glucarate → 2-Hydroxy-3-oxopropanoate + Pyruvate | cytosol | 4.1.2.20 | - | -
Hydroxypyruvate isomerase | Hydroxypyruvate ⇌ 2-Hydroxy-3-oxopropanoate | cytosol | 5.3.1.22 | - | -
Tartronate semialdehyde reductase | 2-Hydroxy-3-oxopropanoate + H+ + NADH ⇌ (R)-Glycerate + NAD+ | cytosol | 1.1.1.60 | WP_020210482.1 | -
Galactonate dehydratase | D-Galactonate → 2-Dehydro-3-deoxy-D-galactonate + H2O | cytosol | 4.2.1.6 | WP_020208692.1 or WP_020211097.1 | -
2-dehydro-3-deoxygalactonokinase | 2-Dehydro-3-deoxy-D-galactonate + ATP → 2-Dehydro-3-deoxy-D-galactonate 6-phosphate + ADP + H+ | cytosol | 2.7.1.58 | WP_020211098.1 | -
Galactitol-1-phosphate dehydrogenase | Galactitol 1-phosphate + NAD+ ⇌ H+ + NADH + D-Tagatose 6-phosphate | cytosol | 1.1.1.251, 1.1.1. | WP_020208799.1 | -
Phosphofructokinase | ATP + D-Tagatose 6-phosphate → ADP + H+ + D-Tagatose 1,6-biphosphate | cytosol | 2.7.1.56 | WP_020209322.1 | -
Glucuronate isomerase (D-glucuronate) | D-Glucuronate ⇌ D-Fructuronate | cytosol | 5.3.1.12 | WP_020208700.1 | -
Mannonate oxidoreductase | D-Mannonate + NAD+ ⇌ D-Fructuronate + H+ + NADH | cytosol | 1.1.1.57 | WP_020210131.1 | -
Glucuronate isomerase (D-galacturonate) | D-Galacturonate ⇌ D-Tagaturonate | cytosol | 5.3.1.12 | WP_020208700.1 | -
Tagaturonate reductase | D-Altronate + NAD+ ⇌ H+ + NADH + D-Tagaturonate | cytosol | 1.1.1.58 | - | -
Hexokinase (D-mannose:ATP) | ATP + D-Mannose → ADP + H+ + D-Mannose 6-phosphate | cytosol | 2.7.1.7 | - | -
Phosphomannomutase | D-Mannose 1-phosphate ⇌ D-Mannose 6-phosphate | cytosol | 5.4.2.8 | WP_020209509.1 or WP_020210640.1 | -
Hydroxypyruvate reductase (NADH) | H+ + Hydroxypyruvate + NADH → (R)-Glycerate + NAD+ | cytosol | 1.1.1.81 | WP_020209940.1 | -
Ketoinositol reductase | Myo-Inositol + NADP+ ⇌ H+ + NADPH + 2-Inosose | cytosol | - | WP_020208444.1 or WP_020208462.1 | -
B-galactosidase | H2O + Lactose → D-Galactose + D-Glucose | cytosol | 3.2.1.23 | WP_020208713.1 or WP_020208726.1 | -
Galactokinase | ATP + D-Galactose ⇌ ADP + Alpha-D-Galactose 1-phosphate + H+ | cytosol | 2.7.1.6 | WP_020210589.1 | -
Xylose isomerase | D-Glucose ⇌ D-Fructose | cytosol | 5.3.1.5 | WP_020209790.1 | -
Hexokinase (D-fructose:ATP) | ATP + D-Fructose → ADP + D-Fructose 6-phosphate + H+ | cytosol | 2.7.1.4 | WP_020207872.1 | -
B-galactosidase | H2O + Lactose → D-Galactose + D-Glucose | periplasm | 3.2.1.23 | WP_020208726.1 | -
Lactaldehyde dehydrogenase | H2O + L-Lactaldehyde + NAD+ → 2 H+ + L-Lactate + NADH | cytosol | 1.2.1.22 | WP_020208797.1 or WP_020211099.1 | -
Lacaldehyde reductase (S-propane-1,2-diol forming) | H+ + L-Lactaldehyde + NADH ⇌ (S)-Propane-1,2-diol + NAD+ | cytosol | 1.1.1.77 | - | -
D-mannonate hydrolyase | D-Mannonate → 2-Dehydro-3-deoxy-D-gluconate + H2O | cytosol | 4.2.1.8 | WP_020208714.1 | -
Ring 1,2-phenylacetyl-CoA epoxidase (NADPH) | H+ + NADPH + O2 + Phenylacetyl-CoA → H2O + NADP+ + Ring 1,2-epoxyphenylacetyl-CoA | cytosol | - | - | -
Ring 1,2-epoxyphenylacetyl-CoA isomerase (oxepin-CoA forming) | Ring 1,2-epoxyphenylacetyl-CoA ⇌ 2-oxepin-2(3H)-ylideneacetyl-CoA | cytosol | - | WP_083915373.1 | -
Oxepin-CoA hydrolase/ 3-oxo-5,6-dehydrosuberyl-CoA semialdehyde dehydrogenase (NADP+) | 2-oxepin-2(3H)-ylideneacetyl-CoA + 2 H2O + NADP+ → 3-oxo-5,6-dehydrosuberyl-CoA + 2 H+ + NADPH | cytosol | - | - | -
3-oxo-5,6-dehydrosuberyl-CoA thiolase | 3-oxo-5,6-dehydrosuberyl-CoA + CoA → 2,3-dehydroadipyl-CoA + Acetyl-CoA | cytosol | 2.3.1.223 | WP_020209924.1 and WP_083915373.1 | -
2,3-dehydroadipyl-CoA hydratase | 2,3-dehydroadipyl-CoA + H2O ⇌ (3S)-3-Hydroxyadipyl-CoA | cytosol | 4.2.1.17 | WP_020208766.1 or WP_020209670.1 or WP_020209925.1 or WP_083915373.1 | -
3-hydroxyadipyl-CoA dehydrogenase (NAD+) | (3S)-3-Hydroxyadipyl-CoA + NAD+ ⇌ H+ + NADH + 3-Oxoadipyl-CoA | cytosol | 1.1.1.35 | - | -
Phosphoglycolate phosphatase | 2-Phosphoglycolate + H2O → Glycolate + Phosphate | cytosol | 3.1.3.18 | WP_020207538.1 or WP_020209498.1 or WP_020210697.1 or WP_026286997.1 | -
Sucrose hydrolyzing enzyme | H2O + Sucrose → D-Fructose + D-Glucose | cytosol | 3.2.1.48 | WP_020210743.1 | -
UDPglucose 4-epimerase | UDPglucose ⇌ UDPgalactose | cytosol | 5.1.3.2 | WP_020209517.1 or WP_020209927.1 or WP_051084059.1 | -
Xylose isomerase | D-Xylose ⇌ D-Xylulose | cytosol | 5.3.1.5 | WP_020209790.1 | -
Xylulokinase | ATP + D-Xylulose → ADP + H+ + D-Xylulose 5-phosphate | cytosol | 2.7.1.17 | WP_020209789.1 | -
Amylomaltase (maltotriose) | Maltose + Maltotriose → D-Glucose + Maltotetraose | cytosol | 2.4.1.25 | WP_020209588.1 | -
Amylomaltase (maltotetraose) | Maltose + Maltotetraose → D-Glucose + Maltopentaose | cytosol | 2.4.1.25 | WP_020209588.1 | -
Amylomaltase (maltopentaose) | Maltose + Maltopentaose → D-Glucose + Maltohexaose | cytosol | 2.4.1.25 | WP_020209588.1 | -
Amylomaltase (maltohexaose) | Maltose + Maltohexaose → D-Glucose + Maltoheptaose | cytosol | 2.4.1.25 | WP_020209588.1 | -
Maltodextrin glucosidase (maltoheptaose) | H2O + Maltoheptaose → D-Glucose + Maltohexaose | cytosol | 3.2.1.20 | WP_020210743.1 | -
Maltodextrin glucosidase (maltohexaose) | H2O + Maltohexaose → D-Glucose + Maltopentaose | cytosol | 3.2.1.20 | WP_020210743.1 | -
Maltodextrin glucosidase (maltopentaose) | H2O + Maltopentaose → D-Glucose + Maltotetraose | cytosol | 3.2.1.74 | WP_020210743.1 | -
Maltodextrin glucosidase (maltotetraose) | H2O + Maltotetraose → D-Glucose + Maltotriose | cytosol | - | WP_020210743.1 | -
Maltodextrin glucosidase (maltotriose) | H2O + Maltotriose → D-Glucose + Maltose | cytosol | 3.2.1.20 | WP_020210743.1 | -
Maltose trehalose isomerase | Trehalose ⇌ Maltose | cytosol | 5.4.99.16 | WP_020208353.1 | -
Maltodextrin phosphorylase (maltopentaose) | Maltopentaose + Phosphate ⇌ D-Glucose 1-phosphate + Maltotetraose | cytosol | 2.4.1.1 | - | -
Maltodextrin phosphorylase (maltoheptaose) | Maltoheptaose + Phosphate ⇌ D-Glucose 1-phosphate + Maltohexaose | cytosol | 2.4.1.1 | - | -
Phosphoglucomutase | D-Glucose 1-phosphate ⇌ D-Glucose 6-phosphate | cytosol | 5.4.2.5 | WP_020207538.1 or WP_026287008.1 | -
Alpha,alpha-trehalose-phosphate synthase (UDP-forming) | D-Glucose 6-phosphate + UDPglucose → H+ + Alpha,alpha'-Trehalose 6-phosphate + UDP | cytosol | 2.4.1.15 | WP_020210144.1 | -
Trehalose-6-phosphate hydrolase | H2O + Alpha,alpha'-Trehalose 6-phosphate → D-Glucose 6-phosphate + D-Glucose | cytosol | 3.2.1.93 | WP_020210743.1 | -
Trehalose-phosphatase | H2O + Alpha,alpha'-Trehalose 6-phosphate → Phosphate + Trehalose | cytosol | 3.1.3.12 | WP_020210142.1 or WP_020210144.1 | -

Subsystem: Alternate Carbon Metabolism